Biotin biosynthesis II

Organism: Panicum hallii ("FIL2")
Source: Plant Reactome R-PHA-1119610; GO: biotin biosynthetic process (GO:0009102)

Inferred computationally, by protein orthology, from the curated rice pathway; names of forms and residue numbers follow that pathway's proteins.

Parent pathway: Cofactor biosyntheses

Steps in order:

1. 8-amino-7-oxononanoate synthase
Inputs: pimeloyl-CoA + L-Ala
Outputs: 7-keto-8-aminopelargonate + CO2 + CoA-SH
Compartment: cytosol
Catalysed by: 8-amino-7-oxononanoate synthase, 8-amino-7-oxononanoate synthase activity (EC 2.3.1.47)
Where:
  L-Ala = L-alanine zwitterion
  7-keto-8-aminopelargonate = 8-amino-7-oxononanoic acid
  CoA-SH = coenzyme A(4-)
  8-amino-7-oxononanoate synthase = any of Homologues of Threonine aldolase, GQ55_8G183600, GQ55_5G031200
  Homologues of Threonine aldolase = any of GQ55_7G211600, GQ55_7G211800, GQ55_7G211900
Next: step 2

2. adenosylmethionine--8-amino-7-oxononanoate aminotransferase
Inputs: 7-keto-8-aminopelargonate + AdoMet
Outputs: S-adenosyl-4-methylthio-2-oxobutanoate + 7,8-diaminopelargonate
Compartment: cytosol
Catalysed by: adenosylmethionine--8-amino-7-oxononanoate transaminase, S-adenosyl-L-methionine:8-amino-7-oxononanoate transaminase activity (EC 2.6.1.62)
Where:
  AdoMet = S-adenosyl-L-methionine zwitterion
  S-adenosyl-4-methylthio-2-oxobutanoate = S-adenosyl-4-methylthio-2-oxobutanoic acid
  7,8-diaminopelargonate = 7,8-diaminononanoic acid
  adenosylmethionine--8-amino-7-oxononanoate transaminase = any of GQ55_6G064400, GQ55_3G231900, GQ55_9G483900, GQ55_9G149500, GQ55_6G085500

3. biotin synthase
Inputs: a sulfurated sulfur donor + a sulfur donor + dethiobiotin
Outputs: an unsulfurated sulfur acceptor + 9-mercaptodethiobiotin
Compartment: cytosol
Catalysed by: Homologues of biotin synthase (LOC_OS08G42730.1), biotin synthase activity (EC 2.8.1.6)
Where:
  Homologues of biotin synthase (LOC_OS08G42730.1) = any of GQ55_6G274000, GQ55_4G194400
Next: step 4

4. biotin synthase
Inputs: 9-mercaptodethiobiotin
Outputs: Btn
Compartment: cytosol
Catalysed by: Homologues of biotin synthase (LOC_OS08G42730.1), biotin synthase activity (EC 2.8.1.6)
Where:
  Btn = biotin

Genes (12): GQ55_3G231900, GQ55_4G194400, GQ55_5G031200, GQ55_6G064400, GQ55_6G085500, GQ55_6G274000, GQ55_7G211600, GQ55_7G211800, GQ55_7G211900, GQ55_8G183600, GQ55_9G149500, GQ55_9G483900